Organism: Mucilaginibacter ginsenosidivorax. Proteins placed by automatic annotation (unreviewed entries).

Other members. Genes: lspA (FSB76_16305, A0A5B8W1U1), lspA (FSB76_22870, A0A5B8W8S3)

Pathway: lipoprotein biosynthesis (signal peptide cleavage) (protein modification) in Mucilaginibacter ginsenosidivorax.
